L-kynurenine degradation in Salmo trutta

Class: Amino-acid degradation. Proteins placed by automatic annotation (unreviewed entries).

Sub-pathway: L-alanine and anthranilate from L-kynurenine
Step 1 of 1: kynureninase (EC 3.7.1.3). Genes: KYNU (A0A673ZNI0)
  L-kynurenine + H2O = anthranilate + L-alanine + H(+) [RHEA:16813]
  3-hydroxy-L-kynurenine + H2O = 3-hydroxyanthranilate + L-alanine + H(+) [RHEA:25143]
Step 1 of 1: kynureninase (EC 3.7.1.3). Genes: KYNU (A0A673ZLY2)
  3-hydroxy-L-kynurenine + H2O = 3-hydroxyanthranilate + L-alanine + H(+) [RHEA:25143]
  L-kynurenine + H2O = anthranilate + L-alanine + H(+) [RHEA:16813]

Sub-pathway: kynurenate from L-kynurenine
Step 1 of 2: kynurenine--oxoglutarate transaminase (EC 2.6.1.7); cysteine-S-conjugate beta-lyase (EC 4.4.1.13); kynurenine--glyoxylate transaminase (EC 2.6.1.63). Genes: KYAT3 (A0A673Y885)
  L-kynurenine + 2-oxoglutarate = kynurenate + L-glutamate + H2O [RHEA:65560]
  an S-substituted L-cysteine + H2O = a thiol + pyruvate + NH4(+) [RHEA:18121]
  L-kynurenine + glyoxylate = kynurenate + glycine + H2O [RHEA:65896]
  3-hydroxy-L-kynurenine + glyoxylate = xanthurenate + glycine + H2O [RHEA:65900]
